Organism: Gossypium hirsutum
Source: MapMan bin assignment (PLAZA 5.0)

Genes assigned to this bin (11):
Gohir.A04G147600, Gohir.A05G365500, Gohir.A09G016800, Gohir.A12G165200, Gohir.A12G177200, Gohir.D04G049400, Gohir.D04G191900, Gohir.D09G015400, Gohir.D09G043188, Gohir.D12G168300, Gohir.D12G179700

MapMan bin: Protein biosynthesis > ribosome biogenesis > large ribosomal subunit (LSU) > LSU proteome > component RPL34
Identifier: 17.1.2.1.34
Parent bin: Protein biosynthesis > ribosome biogenesis > large ribosomal subunit (LSU) > LSU proteome
